Valine, leucine, and isoleucine metabolism in Kozakia baliensis DSM 14400
Subsystem of EMBL GEMs Kozakia baliensis DSM 14400, a genome-scale metabolic model of Kozakia baliensis DSM 14400. It holds 15 reactions and 12 genes.
The model file names no subsystems; reactions are grouped by the subsystem or pathway that their identifiers have in BiGG, VMH, KEGG or MetaCyc, so a group may be only a fragment of its pathway.

1. Acetolactate synthase, EC 2.2.1.6
   H+ + 2 Pyruvate → (S)-2-Acetolactate + CO2  (cytosol)
   Genes: WP_070403418.1 and WP_070403419.1

2. Ketol-acid reductoisomerase (2,3-dihydroxy-3-methylbutanoate), EC 1.1.1.86
   (R)-2,3-Dihydroxy-3-methylbutanoate + NADP+ ⇌ (S)-2-Acetolactate + H+ + NADPH  (cytosol)
   Genes: WP_029604025.1

3. Dihydroxy-acid dehydratase (2,3-dihydroxy-3-methylbutanoate), EC 4.2.1.9
   (R)-2,3-Dihydroxy-3-methylbutanoate → 3-Methyl-2-oxobutanoate + H2O  (cytosol)
   Genes: WP_070402682.1

4. 2-isopropylmalate synthase, EC 2.3.3.13
   3-Methyl-2-oxobutanoate + Acetyl-CoA + H2O → 3-Carboxy-3-hydroxy-4-methylpentanoate + CoA + H+  (cytosol)
   Genes: WP_070402946.1

5. 2-isopropylmalate hydratase, EC 4.2.1.33
   2-Isopropylmaleate + H2O ⇌ 3-Carboxy-3-hydroxy-4-methylpentanoate  (cytosol)
   Genes: WP_070402830.1 or (WP_070402829.1 and WP_070402830.1)

6. Valine transaminase, EC 2.6.1.6
   2-Oxoglutarate + L-Valine ⇌ 3-Methyl-2-oxobutanoate + L-Glutamate  (cytosol)
   Genes: WP_070403095.1 or WP_070403135.1

7. Isoleucine transaminase, EC 2.6.1.42
   2-Oxoglutarate + L-Isoleucine ⇌ (S)-3-Methyl-2-oxopentanoate + L-Glutamate  (cytosol)
   Genes: WP_070403095.1 or WP_070403135.1

8. Leucine transaminase, EC 2.6.1.67
   2-Oxoglutarate + L-Leucine ⇌ 4-Methyl-2-oxopentanoate + L-Glutamate  (cytosol)
   Genes: WP_070403095.1 or WP_070403135.1

9. 3-isopropylmalate dehydrogenase, EC 1.1.1.85
   3-Carboxy-2-hydroxy-4-methylpentanoate + NAD+ → 3-Carboxy-4-methyl-2-oxopentanoate + H+ + NADH  (cytosol)
   Genes: WP_070402828.1

10. 2-Oxo-4-methyl-3-carboxypentanoate decarboxylation, EC 1.1.1.85
   3-Carboxy-4-methyl-2-oxopentanoate + H+ → 4-Methyl-2-oxopentanoate + CO2  (cytosol)
   Genes: none (spontaneous)

11. 3-isopropylmalate dehydratase, EC 4.2.1.33
   3-Carboxy-2-hydroxy-4-methylpentanoate ⇌ 2-Isopropylmaleate + H2O  (cytosol)
   Genes: WP_070402830.1 or (WP_070402829.1 and WP_070402830.1)

12. L-threonine deaminase, EC 4.3.1.19
   L-Threonine → 2-Oxobutanoate + Ammonium  (cytosol)
   Genes: WP_070403124.1 or WP_070403577.1

13. 2-aceto-2-hydroxybutanoate synthase, EC 2.2.1.6
   2-Oxobutanoate + H+ + Pyruvate → (S)-2-Aceto-2-hydroxybutanoate + CO2  (cytosol)
   Genes: WP_070403418.1 and WP_070403419.1

14. Ketol-acid reductoisomerase (2-Acetolactate), EC 1.1.1.86
   (S)-2-Aceto-2-hydroxybutanoate + H+ + NADPH ⇌ (R)-2,3-Dihydroxy-3-methylpentanoate + NADP+  (cytosol)
   Genes: WP_029604025.1

15. Dihydroxy-acid dehydratase (2,3-dihydroxy-3-methylpentanoate), EC 4.2.1.9
   (R)-2,3-Dihydroxy-3-methylpentanoate → (S)-3-Methyl-2-oxopentanoate + H2O  (cytosol)
   Genes: WP_070402682.1

Genes: WP_070403418.1, WP_070403419.1, WP_070402682.1, WP_070403095.1, WP_070403135.1, WP_070402828.1, WP_070402830.1, WP_070402829.1, WP_070402946.1, WP_029604025.1, WP_070403124.1, WP_070403577.1